Organism: Lotus japonicus
Source: MapMan bin assignment (PLAZA 5.0)

Exporter (1):
Lj1g0011054

Apyrase (2):
Lj2g0023233, Lj6g0017694

Adenosine proton symporter (6):
Lj3g0016015, Lj6g0024185, Lj3g0005688, Lj6g0001403, Lj3g0007396, Lj6g0009604

Nucleoside hydrolase (3):
Lj4g0021291, Lj4g0021508, Lj6g0014087

Adenine uptake transporter (3):
Lj1g0016251, Lj1g0017117, Lj1g0019480

MapMan bin: Nucleotide metabolism > purines > extracellular ATP
Identifier: 6.1.6
Parent bin: Nucleotide metabolism > purines
Child terms with annotated genes: Nucleotide metabolism > purines > extracellular ATP > ATP exporter (ANT1) (1); Nucleotide metabolism > purines > extracellular ATP > apyrase (APY) (2); Nucleotide metabolism > purines > extracellular ATP > adenosine proton symporter (ENT3) (6); Nucleotide metabolism > purines > extracellular ATP > nucleoside hydrolase (NSH3) (3); Nucleotide metabolism > purines > extracellular ATP > adenine uptake transporter (AZG) (3)
